Coenzyme A biosynthesis in Natronorubrum sediminis

Class: Cofactor biosynthesis. Proteins placed by automatic annotation (unreviewed entries).

Sub-pathway: CoA from (R)-pantothenate
Step 3 of 5: phosphopantothenoylcysteine decarboxylase (EC 4.1.1.36); phosphopantothenate--cysteine ligase (CTP) (EC 6.3.2.5). Genes: coaBC (SAMN04487967_0812, A0A1H6FRS2)
  N-[(R)-4-phosphopantothenoyl]-L-cysteine + H(+) = (R)-4'-phosphopantetheine + CO2 [RHEA:16793]
  (R)-4'-phosphopantothenate + L-cysteine + CTP = N-[(R)-4-phosphopantothenoyl]-L-cysteine + CMP + diphosphate + H(+) [RHEA:19397]
Step 4 of 5: pantetheine-phosphate adenylyltransferase (EC 2.7.7.3). Genes: coaD (SAMN04487967_2112, A0A1H6FYX4)
  (R)-4'-phosphopantetheine + ATP + H(+) = 3'-dephospho-CoA + diphosphate [RHEA:19801]

Not placed at a step:
Member: 3-methyl-2-oxobutanoate hydroxymethyltransferase (EC 2.1.2.11). Genes: panB (SAMN04487967_2007, A0A1H6FYB3)
  (6R)-5,10-methylene-5,6,7,8-tetrahydrofolate + 3-methyl-2-oxobutanoate + H2O = 2-dehydropantoate + (6S)-5,6,7,8-tetrahydrofolate [RHEA:11824]
Member: 2-dehydropantoate 2-reductase (EC 1.1.1.169). Genes: SAMN04487967_3212 (A0A1H6G332)
  (R)-pantoate + NADP(+) = 2-dehydropantoate + NADPH + H(+) [RHEA:16233]
  (R)-pantoate + NAD(+) = 2-dehydropantoate + NADH + H(+) [RHEA:61292]
Member: aspartate 1-decarboxylase (EC 4.1.1.11). Genes: mfnA (SAMN04487967_0864, A0A1H6FRR9)
  L-aspartate + H(+) = beta-alanine + CO2 [RHEA:19497]
Member: 4-phosphopantoate--beta-alanine ligase (EC 6.3.2.36). Genes: SAMN04487967_2263 (A0A1H6FYD0)
  (R)-4-phosphopantoate + beta-alanine + ATP = (R)-4'-phosphopantothenate + AMP + diphosphate + H(+) [RHEA:27930]
Member: pantoate kinase (EC 2.7.1.169). Genes: SAMN04487967_2267 (A0A1H6FYF9)
  (R)-pantoate + ATP = (R)-4-phosphopantoate + ADP + H(+) [RHEA:28246]
Member: GTP-dependent dephospho-CoA kinase (EC 2.7.1.237). Genes: SAMN04487967_1157 (A0A1H6FTJ7)
  3'-dephospho-CoA + GTP = GDP + CoA + H(+) [RHEA:61156]
